One carbon pool by folate - Haematobacter massiliensis
KEGG pathway hml00670
Organism: Haematobacter massiliensis (Prokaryotes > Bacteria > Alphaproteobacteria > Haematobacter)
Genes are placed on KEGG's reference pathway by orthology. The organism may not use every step.
Class: Metabolism > Metabolism of cofactors and vitamins

## C1-unit interconversion, prokaryotes (module M00140, complete in this genome)
1. Tetrahydrofolate <=> 5,10-Methylenetetrahydrofolate. 5,10-Methylenetetrahydrofolate + Glycine + H2O <=> Tetrahydrofolate + L-Serine (R00945, EC 2.1.2.1). Catalysed by glycine hydroxymethyltransferase: HmaOT1_09980.
2. 5,10-Methylenetetrahydrofolate <=> 5,10-Methenyltetrahydrofolate. 5,10-Methylenetetrahydrofolate + NADP+ <=> 5,10-Methenyltetrahydrofolate + NADPH (R01220, EC 1.5.1.5). Catalysed by methylenetetrahydrofolate dehydrogenase (NADP+) / methenyltetrahydrofolate cyclohydrolase: folD (HmaOT1_13245).
3. 5,10-Methenyltetrahydrofolate <=> 10-Formyltetrahydrofolate. 5,10-Methenyltetrahydrofolate + H2O <=> 10-Formyltetrahydrofolate + H+ (R01655, EC 3.5.4.9). Catalysed by methylenetetrahydrofolate dehydrogenase (NADP+) / methenyltetrahydrofolate cyclohydrolase: folD.
4. 10-Formyltetrahydrofolate <=> Tetrahydrofolate. Tetrahydrofolate + Formate + ATP <=> ADP + Orthophosphate + 10-Formyltetrahydrofolate (R00943, EC 6.3.4.3). Catalysed by formate--tetrahydrofolate ligase: HmaOT1_13255.

## Further reactions
5-Methyltetrahydrofolate <=> Tetrahydrofolate. 5-Methyltetrahydrofolate + L-Homocysteine <=> Tetrahydrofolate + L-Methionine (R00946, EC 2.1.1.13). Catalysed by 5-methyltetrahydrofolate--homocysteine methyltransferase: metH (HmaOT1_02235).
Tetrahydrofolate <=> 5,10-Methylenetetrahydrofolate. [Protein]-S8-aminomethyldihydrolipoyllysine + Tetrahydrofolate <=> Dihydrolipoylprotein + 5,10-Methylenetetrahydrofolate + Ammonia (R04125, EC 2.1.2.10). Catalysed by glycine cleavage system T protein (aminomethyltransferase): gcvT (HmaOT1_13075).
5,10-Methylenetetrahydrofolate <=> Tetrahydrofolate. 5,10-Methylenetetrahydrofolate + dUMP + NADPH + H+ <=> Tetrahydrofolate + dTMP + NADP+ (R06613, EC 2.1.1.148). Catalysed by thymidylate synthase (FAD): HmaOT1_09590.
5,10-Methylenetetrahydrofolate => 5-Methyltetrahydrofolate. 5-Methyltetrahydrofolate + NAD+ <=> 5,10-Methylenetetrahydrofolate + NADH + H+ (R07168, EC 1.5.1.54). Catalysed by methylenetetrahydrofolate reductase (NADH): metF (HmaOT1_09325).
5,10-Methenyltetrahydrofolate => Folinic acid. Folinic acid <=> 5,10-Methenyltetrahydrofolate + H2O (R02300, EC 2.1.2.10). Catalysed by glycine cleavage system T protein (aminomethyltransferase): gcvT.
Folinic acid => 5,10-Methenyltetrahydrofolate. ATP + Folinic acid + H+ <=> ADP + Orthophosphate + 5,10-Methenyltetrahydrofolate (R02301, EC 6.3.3.2). Catalysed by 5-formyltetrahydrofolate cyclo-ligase: HmaOT1_08665.
5,10-Methenyltetrahydrofolate => Tetrahydrofolate. 5'-Phosphoribosylglycinamide + 5,10-Methenyltetrahydrofolate + H2O <=> 5'-Phosphoribosyl-N-formylglycinamide + Tetrahydrofolate (R04326, EC 2.1.2.2). Catalysed by phosphoribosylglycinamide formyltransferase 1: HmaOT1_04030.
10-Formyltetrahydrofolate => Tetrahydrofolate. 10-Formyltetrahydrofolate + H2O <=> Formate + Tetrahydrofolate (R00944, EC 3.5.1.10). Catalysed by formyltetrahydrofolate deformylase: purU (HmaOT1_15265).
10-Formyltetrahydrofolate => Tetrahydrofolate. L-Methionyl-tRNA + 10-Formyltetrahydrofolate <=> Tetrahydrofolate + N-Formylmethionyl-tRNA (R03940, EC 2.1.2.9). Catalysed by methionyl-tRNA formyltransferase: HmaOT1_02285.
10-Formyltetrahydrofolate <=> Tetrahydrofolate. 10-Formyltetrahydrofolate + 5'-Phosphoribosylglycinamide <=> Tetrahydrofolate + 5'-Phosphoribosyl-N-formylglycinamide (R04325, EC 2.1.2.2). Catalysed by phosphoribosylglycinamide formyltransferase 1: HmaOT1_04030.
10-Formyltetrahydrofolate <=> Tetrahydrofolate. 10-Formyltetrahydrofolate + 1-(5'-Phosphoribosyl)-5-amino-4-imidazolecarboxamide <=> Tetrahydrofolate + 1-(5'-Phosphoribosyl)-5-formamido-4-imidazolecarboxamide (R04560, EC 2.1.2.3). Catalysed by phosphoribosylaminoimidazolecarboxamide formyltransferase / IMP cyclohydrolase: purH (HmaOT1_01935).

## Modules complete in this genome
C1-unit interconversion, prokaryotes (M00140)
Betaine biosynthesis, choline => betaine (M00555)
Glycine cleavage system (M00621)
